Purine metabolism - Streptomyces alboflavus
KEGG pathway salf00230
Organism: Streptomyces alboflavus (Prokaryotes > Bacteria > Actinomycetota > Streptomyces)
Projected from a reference pathway through KEGG orthologs, so not all of it need apply to this organism.
Class: Metabolism > Nucleotide metabolism

Purine degradation, xanthine => urea (module M00546, complete in this genome):
1) Xanthine => Urate. Xanthine + NAD+ + H2O <=> Urate + NADH + H+ (R02103, EC 1.17.1.4). Catalysed by xanthine dehydrogenase YagR molybdenum-binding subunit: yagR (SMD44_08327); xanthine dehydrogenase YagS FAD-binding subunit: yagS (SMD44_08326); xanthine dehydrogenase YagT iron-sulfur-binding subunit: yagT (SMD44_08325).
2) Urate => 5-Hydroxyisourate. Urate + Oxygen + H2O <=> 5-Hydroxyisourate + Hydrogen peroxide (R02106, EC 1.7.3.3). Catalysed by urate oxidase: SMD44_06844.
3) 5-Hydroxyisourate => 5-Hydroxy-2-oxo-4-ureido-2,5-dihydro-1H-imidazole-5-carboxylate. 5-Hydroxyisourate + H2O <=> 5-Hydroxy-2-oxo-4-ureido-2,5-dihydro-1H-imidazole-5-carboxylate (R06601, EC 3.5.2.17). Catalysed by 5-hydroxyisourate hydrolase: uraH (SMD44_06843).
4) 5-Hydroxy-2-oxo-4-ureido-2,5-dihydro-1H-imidazole-5-carboxylate => (S)-Allantoin. 5-Hydroxy-2-oxo-4-ureido-2,5-dihydro-1H-imidazole-5-carboxylate <=> (S)-Allantoin + CO2 (R06604, EC 4.1.1.97). Catalysed by 2-oxo-4-hydroxy-4-carboxy-5-ureidoimidazoline decarboxylase: SMD44_05450, hpxQ (SMD44_06842).
5) (S)-Allantoin <=> Allantoate. (S)-Allantoin + H2O <=> Allantoate (R02425, EC 3.5.2.5). Catalysed by allantoinase: allB (SMD44_06878).
6) Allantoate <=> Urea. Allantoate + H2O <=> (S)-Ureidoglycolate + Urea (R02422, EC 3.5.3.4). Catalysed by allantoicase: alc (SMD44_06879).

Adenine ribonucleotide degradation, AMP => Urate (module M00958, complete in this genome):
1) AMP => IMP. Reaction R00181. No gene is listed for this step.
2) IMP => Inosine. IMP + H2O <=> Inosine + Orthophosphate (R01126, EC 3.1.3.5). Catalysed by 5'-nucleotidase: SMD44_03965; 5'-nucleotidase: nagD (SMD44_03158).
3) From the substrate of step 1: AMP => Adenosine. AMP + H2O <=> Adenosine + Orthophosphate (R00183, EC 3.1.3.5). Catalysed by 5'-nucleotidase: SMD44_03965; 5'-nucleotidase: nagD.
4) Adenosine => Inosine. Adenosine + H2O <=> Inosine + Ammonia (R01560, EC 3.5.4.4). Catalysed by adenosine deaminase: SMD44_05205, SMD44_05494; purine-nucleoside/S-methyl-5'-thioadenosine phosphorylase / adenosine deaminase: yfiH (SMD44_02284).
5) Inosine <=> Hypoxanthine. Inosine + Orthophosphate <=> Hypoxanthine + alpha-D-Ribose 1-phosphate (R01863, EC 2.4.2.1). Catalysed by purine-nucleoside phosphorylase: punA (SMD44_05516); purine-nucleoside/S-methyl-5'-thioadenosine phosphorylase / adenosine deaminase: yfiH.
6) Hypoxanthine => Xanthine. Hypoxanthine + NAD+ + H2O <=> Xanthine + NADH + H+ (R01768, EC 1.17.1.4). Catalysed by xanthine dehydrogenase YagR molybdenum-binding subunit: yagR; xanthine dehydrogenase YagS FAD-binding subunit: yagS; xanthine dehydrogenase YagT iron-sulfur-binding subunit: yagT.
7) Xanthine => Urate. Reaction R02103 (yagR, yagS, yagT), as in step 1 of module M00546.

Guanine ribonucleotide biosynthesis, IMP => GDP,GTP (module M00050, complete in this genome):
1) IMP => Xanthosine 5'-phosphate. IMP + NAD+ + H2O <=> Xanthosine 5'-phosphate + NADH + H+ (R01130, EC 1.1.1.205). Catalysed by IMP dehydrogenase: guaB (SMD44_05288), guaB (SMD44_05289).
2) Xanthosine 5'-phosphate => GMP. ATP + Xanthosine 5'-phosphate + Ammonia <=> AMP + Diphosphate + GMP (R01230, EC 6.3.5.2). Catalysed by GMP synthase (glutamine-hydrolysing): guaA (SMD44_05305). Alternatively: ATP + Xanthosine 5'-phosphate + L-Glutamine + H2O <=> AMP + Diphosphate + GMP + L-Glutamate (R01231, EC 6.3.5.2). Catalysed by GMP synthase (glutamine-hydrolysing): guaA.
3) GMP <=> GDP. ATP + GMP <=> ADP + GDP (R00332, EC 2.7.4.8). Catalysed by guanylate kinase: SMD44_01514.
4) GDP <=> GTP. ATP + GDP <=> ADP + GTP (R00330, EC 2.7.4.6). Catalysed by nucleoside-diphosphate kinase: SMD44_02895.

Adenine ribonucleotide biosynthesis, IMP => ADP,ATP (module M00049, complete in this genome):
1) IMP => N6-(1,2-Dicarboxyethyl)-AMP. GTP + IMP + L-Aspartate <=> GDP + Orthophosphate + N6-(1,2-Dicarboxyethyl)-AMP (R01135, EC 6.3.4.4). Catalysed by adenylosuccinate synthase: SMD44_04648.
2) N6-(1,2-Dicarboxyethyl)-AMP => AMP. N6-(1,2-Dicarboxyethyl)-AMP <=> Fumarate + AMP (R01083, EC 4.3.2.2). Catalysed by adenylosuccinate lyase: purB (SMD44_01254).
3) AMP <=> ADP. ATP + AMP <=> 2 ADP (R00127, EC 2.7.4.3). Catalysed by adenylate kinase: SMD44_05247.
4) ADP <=> ATP. ATP + NDP <=> ADP + Nucleoside triphosphate (R00331, EC 2.7.4.6). Catalysed by nucleoside-diphosphate kinase: SMD44_02895.

Deoxyribonucleotide biosynthesis, ADP/GDP/CDP/UDP => dATP/dGTP/dCTP/dUTP (module M00053, complete in this genome):
1) ADP => dADP. dADP + Thioredoxin disulfide + H2O <=> Thioredoxin + ADP (R02017, EC 1.17.4.1). Catalysed by ribonucleoside-diphosphate reductase alpha chain: SMD44_00227, SMD44_05803, SMD44_06435; ribonucleoside-diphosphate reductase beta chain: SMD44_00228, SMD44_05802.
2) dADP <=> dATP. ATP + dADP <=> ADP + dATP (R01137, EC 2.7.4.6). Catalysed by nucleoside-diphosphate kinase: SMD44_02895.
3) New starting compound: GDP => dGDP. dGDP + Thioredoxin disulfide + H2O <=> GDP + Thioredoxin (R02019, EC 1.17.4.1). Catalysed by ribonucleoside-diphosphate reductase alpha chain: SMD44_00227, SMD44_05803, SMD44_06435; ribonucleoside-diphosphate reductase beta chain: SMD44_00228, SMD44_05802.
4) dGDP <=> dGTP. ATP + dGDP <=> ADP + dGTP (R01857, EC 2.7.4.6). Catalysed by nucleoside-diphosphate kinase: SMD44_02895.
5) New starting compound: CDP => dCDP. dCDP + Thioredoxin disulfide + H2O <=> Thioredoxin + CDP (R02024, EC 1.17.4.1). Catalysed by ribonucleoside-diphosphate reductase alpha chain: SMD44_00227, SMD44_05803, SMD44_06435; ribonucleoside-diphosphate reductase beta chain: SMD44_00228, SMD44_05802.
6) dCDP => dCTP. ATP + dCDP <=> ADP + dCTP (R02326, EC 2.7.4.6). Catalysed by nucleoside-diphosphate kinase: SMD44_02895.
7) New starting compound: UDP => dUDP. dUDP + Thioredoxin disulfide + H2O <=> Thioredoxin + UDP (R02018, EC 1.17.4.1). Catalysed by ribonucleoside-diphosphate reductase alpha chain: SMD44_00227, SMD44_05803, SMD44_06435; ribonucleoside-diphosphate reductase beta chain: SMD44_00228, SMD44_05802.
8) dUDP => dUTP. ATP + dUDP <=> ADP + dUTP (R02331, EC 2.7.4.6). Catalysed by nucleoside-diphosphate kinase: SMD44_02895.

Guanine ribonucleotide degradation, GMP => Urate (module M00959, complete in this genome):
1) GMP => Guanosine. GMP + H2O <=> Guanosine + Orthophosphate (R01227, EC 3.1.3.5). Catalysed by 5'-nucleotidase: SMD44_03965; 5'-nucleotidase: nagD.
2) Guanosine <=> Guanine. Guanosine + Orthophosphate <=> Guanine + alpha-D-Ribose 1-phosphate (R02147, EC 2.4.2.1). Catalysed by purine-nucleoside phosphorylase: punA; purine-nucleoside/S-methyl-5'-thioadenosine phosphorylase / adenosine deaminase: yfiH.
3) Guanine => Xanthine. Guanine + H2O <=> Xanthine + Ammonia (R01676, EC 3.5.4.3). Catalysed by guanine deaminase: SMD44_02413.
4) Xanthine => Urate. Reaction R02103 (yagR, yagS, yagT), as in step 1 of module M00546.

De novo purine biosynthesis, PRPP + glutamine => IMP (module M00048, partly present):
1) 5-Phospho-alpha-D-ribose 1-diphosphate + L-Glutamine => 5-Phosphoribosylamine. 5-Phosphoribosylamine + Diphosphate + L-Glutamate <=> L-Glutamine + 5-Phospho-alpha-D-ribose 1-diphosphate + H2O (R01072, EC 2.4.2.14). Catalysed by amidophosphoribosyltransferase: purF (SMD44_04089).
2) 5-Phosphoribosylamine => 5'-Phosphoribosylglycinamide. ATP + 5-Phosphoribosylamine + Glycine <=> ADP + Orthophosphate + 5'-Phosphoribosylglycinamide (R04144, EC 6.3.4.13). Catalysed by phosphoribosylamine---glycine ligase: purD (SMD44_04108).
3) 5'-Phosphoribosylglycinamide => 5'-Phosphoribosyl-N-formylglycinamide. Reaction R04325 or R06974. No gene is listed for this step.
4) 5'-Phosphoribosyl-N-formylglycinamide => 2-(Formamido)-N1-(5'-phosphoribosyl)acetamidine. ATP + 5'-Phosphoribosyl-N-formylglycinamide + L-Glutamine + H2O <=> ADP + Orthophosphate + 2-(Formamido)-N1-(5'-phosphoribosyl)acetamidine + L-Glutamate (R04463, EC 6.3.5.3). Catalysed by phosphoribosylformylglycinamidine synthase subunit PurS: purL (SMD44_04097); phosphoribosylformylglycinamidine synthase subunit PurQ / glutaminase: purL (SMD44_04096); phosphoribosylformylglycinamidine synthase subunit PurL: purL (SMD44_04095).
5) 2-(Formamido)-N1-(5'-phosphoribosyl)acetamidine => Aminoimidazole ribotide. ATP + 2-(Formamido)-N1-(5'-phosphoribosyl)acetamidine <=> ADP + Orthophosphate + Aminoimidazole ribotide (R04208, EC 6.3.3.1). Catalysed by phosphoribosylformylglycinamidine cyclo-ligase: purM (SMD44_04088).
6) Aminoimidazole ribotide => 5-Carboxyamino-1-(5-phospho-D-ribosyl)imidazole. ATP + Aminoimidazole ribotide + HCO3- <=> ADP + Orthophosphate + 5-Carboxyamino-1-(5-phospho-D-ribosyl)imidazole (R07404, EC 6.3.4.18). Catalysed by 5-(carboxyamino)imidazole ribonucleotide synthase: purK (SMD44_03398).
7) 5-Carboxyamino-1-(5-phospho-D-ribosyl)imidazole <=> 1-(5-Phospho-D-ribosyl)-5-amino-4-imidazolecarboxylate (R07405, EC 5.4.99.18). Catalysed by 5-(carboxyamino)imidazole ribonucleotide mutase: purE (SMD44_03397).
8) 1-(5-Phospho-D-ribosyl)-5-amino-4-imidazolecarboxylate <=> 1-(5'-Phosphoribosyl)-5-amino-4-(N-succinocarboxamide)-imidazole. ATP + 1-(5-Phospho-D-ribosyl)-5-amino-4-imidazolecarboxylate + L-Aspartate <=> ADP + Orthophosphate + 1-(5'-Phosphoribosyl)-5-amino-4-(N-succinocarboxamide)-imidazole (R04591, EC 6.3.2.6). Catalysed by phosphoribosylaminoimidazole-succinocarboxamide synthase: purC (SMD44_04105), purC (SMD44_p10108).
9) 1-(5'-Phosphoribosyl)-5-amino-4-(N-succinocarboxamide)-imidazole <=> 1-(5'-Phosphoribosyl)-5-amino-4-imidazolecarboxamide. 1-(5'-Phosphoribosyl)-5-amino-4-(N-succinocarboxamide)-imidazole <=> Fumarate + 1-(5'-Phosphoribosyl)-5-amino-4-imidazolecarboxamide (R04559, EC 4.3.2.2). Catalysed by adenylosuccinate lyase: purB.
10) 1-(5'-Phosphoribosyl)-5-amino-4-imidazolecarboxamide => 1-(5'-Phosphoribosyl)-5-formamido-4-imidazolecarboxamide. 10-Formyltetrahydrofolate + 1-(5'-Phosphoribosyl)-5-amino-4-imidazolecarboxamide <=> Tetrahydrofolate + 1-(5'-Phosphoribosyl)-5-formamido-4-imidazolecarboxamide (R04560, EC 2.1.2.3). Catalysed by phosphoribosylaminoimidazolecarboxamide formyltransferase / IMP cyclohydrolase: purH (SMD44_05335).
11) 1-(5'-Phosphoribosyl)-5-formamido-4-imidazolecarboxamide <=> IMP. IMP + H2O <=> 1-(5'-Phosphoribosyl)-5-formamido-4-imidazolecarboxamide (R01127, EC 3.5.4.10). Catalysed by phosphoribosylaminoimidazolecarboxamide formyltransferase / IMP cyclohydrolase: purH.

Further reactions:
D-Ribose 5-phosphate => 5-Phospho-alpha-D-ribose 1-diphosphate. ATP + D-Ribose 5-phosphate <=> AMP + 5-Phospho-alpha-D-ribose 1-diphosphate (R01049, EC 2.7.6.1). Catalysed by ribose-phosphate pyrophosphokinase: SMD44_03479.
1-(5'-Phosphoribosyl)-5-amino-4-imidazolecarboxamide <=> 5-Amino-4-imidazolecarboxyamide. 1-(5'-Phosphoribosyl)-5-amino-4-imidazolecarboxamide + Diphosphate <=> 5-Amino-4-imidazolecarboxyamide + 5-Phospho-alpha-D-ribose 1-diphosphate (R04378, EC 2.4.2.7). Catalysed by adenine phosphoribosyltransferase: SMD44_01553.
Adenine => Hypoxanthine. Adenine + H2O <=> Hypoxanthine + Ammonia (R01244, EC 3.5.4.2). Catalysed by adenine deaminase: SMD44_02828.
Hypoxanthine => IMP. IMP + Diphosphate <=> Hypoxanthine + 5-Phospho-alpha-D-ribose 1-diphosphate (R01132, EC 2.4.2.8). Catalysed by hypoxanthine phosphoribosyltransferase: hprT (SMD44_04852).
Adenine <=> Deoxyadenosine. Deoxyadenosine + Orthophosphate <=> Adenine + 2-Deoxy-D-ribose 1-phosphate (R02557, EC 2.4.2.1). Catalysed by purine-nucleoside phosphorylase: punA.
dAMP <=> dADP. ATP + dAMP <=> ADP + dADP (R01547, EC 2.7.4.3). Catalysed by adenylate kinase: SMD44_05247.
dAMP <=> Deoxyadenosine. dAMP + H2O <=> Deoxyadenosine + Orthophosphate (R02088, EC 3.1.3.5). Catalysed by 5'-nucleotidase: SMD44_03965; 5'-nucleotidase: nagD.
Deoxyadenosine => Deoxyinosine. Deoxyadenosine + H2O <=> Deoxyinosine + Ammonia (R02556, EC 3.5.4.4). Catalysed by adenosine deaminase: SMD44_05205, SMD44_05494.
Deoxyinosine <=> Hypoxanthine. Deoxyinosine + Orthophosphate <=> Hypoxanthine + 2-Deoxy-D-ribose 1-phosphate (R02748, EC 2.4.2.1). Catalysed by purine-nucleoside phosphorylase: punA.
AMP <=> Adenine. AMP + Diphosphate <=> Adenine + 5-Phospho-alpha-D-ribose 1-diphosphate (R00190, EC 2.4.2.7). Catalysed by adenine phosphoribosyltransferase: SMD44_01553.
Inosine => Hypoxanthine. Inosine + H2O <=> Hypoxanthine + D-Ribose (R01770, EC 3.2.2.2). Catalysed by inosine/uridine nucleosidase: SMD44_00523.
Adenosine <=> AMP. ATP + Adenosine <=> ADP + AMP (R00185, EC 2.7.1.20). Catalysed by adenosine kinase: SMD44_02366, SMD44_06016.
Adenosine <=> Adenine. Adenosine + Orthophosphate <=> Adenine + alpha-D-Ribose 1-phosphate (R01561, EC 2.4.2.1). Catalysed by purine-nucleoside phosphorylase: punA; purine-nucleoside/S-methyl-5'-thioadenosine phosphorylase / adenosine deaminase: yfiH.
Xanthine => Xanthosine 5'-phosphate. Xanthosine 5'-phosphate + Diphosphate <=> Xanthine + 5-Phospho-alpha-D-ribose 1-diphosphate (R02142, EC 2.4.2.8). Catalysed by hypoxanthine phosphoribosyltransferase: hprT.
Xanthosine 5'-phosphate => Xanthosine. Xanthosine 5'-phosphate + H2O <=> Xanthosine + Orthophosphate (R02719, EC 3.1.3.5). Catalysed by 5'-nucleotidase: SMD44_03965; 5'-nucleotidase: nagD.
Xanthosine <=> Xanthine. Xanthosine + Orthophosphate <=> Xanthine + alpha-D-Ribose 1-phosphate (R02297, EC 2.4.2.1). Catalysed by purine-nucleoside phosphorylase: punA.
Urea => HCO3- + Ammonia. Urea + 2 H2O <=> HCO3- + 2 Ammonia (R13420, EC 3.5.1.5). Catalysed by urease subunit alpha: ureC (SMD44_01219), ureC (SMD44_06152); urease subunit beta: ureB (SMD44_01220); urease subunit gamma: ureA (SMD44_01221); urease subunit gamma/beta: ureAB (SMD44_06151).
ADP => P1,P4-Bis(5'-adenosyl)tetraphosphate. ADP + ATP <=> Orthophosphate + P1,P4-Bis(5'-adenosyl)tetraphosphate (R00126, EC 2.7.7.53). Catalysed by ATP adenylyltransferase: SMD44_01571.
ATP => 3',5'-Cyclic AMP. ATP <=> 3',5'-Cyclic AMP + Diphosphate (R00089, EC 4.6.1.1). Catalysed by adenylate cyclase: SMD44_05529.
3',5'-Cyclic AMP => AMP. 3',5'-Cyclic AMP + H2O <=> AMP (R00191, EC 3.1.4.53). Catalysed by 3',5'-cyclic-AMP phosphodiesterase: SMD44_06690.
GMP => IMP. IMP + Ammonia + NADP+ <=> GMP + NADPH + H+ (R01134, EC 1.7.1.7). Catalysed by GMP reductase: guaB (SMD44_01497).
Guanine => GMP. GMP + Diphosphate <=> Guanine + 5-Phospho-alpha-D-ribose 1-diphosphate (R01229, EC 2.4.2.8). Catalysed by hypoxanthine phosphoribosyltransferase: hprT.
dGTP => dGMP. dGTP + H2O <=> dGMP + Diphosphate (R01855, EC 3.6.1.-). Catalysed by XTP/dITP diphosphohydrolase: rdgB (SMD44_03207).
dGMP <=> Deoxyguanosine. dGMP + H2O <=> Deoxyguanosine + Orthophosphate (R01968, EC 3.1.3.5). Catalysed by 5'-nucleotidase: SMD44_03965; 5'-nucleotidase: nagD.
dGMP <=> dGDP. ATP + dGMP <=> ADP + dGDP (R02090, EC 2.7.4.8). Catalysed by guanylate kinase: SMD44_01514.
N6-Succino-2-amino-2'-deoxyadenylate => dZMP. N6-Succino-2-amino-2'-deoxyadenylate <=> dZMP + Fumarate (R12851, EC 4.3.2.2). Catalysed by adenylosuccinate lyase: purB.
dZMP => dZDP. dZMP + ATP <=> dZDP + ADP (R12852, EC 2.7.4.8). Catalysed by guanylate kinase: SMD44_01514.
dZDP => dZTP. dZDP + ATP <=> dZTP + ADP (R12853, EC 2.7.4.6). Catalysed by nucleoside-diphosphate kinase: SMD44_02895.
Deoxyguanosine <=> Guanine. Deoxyguanosine + Orthophosphate <=> Guanine + 2-Deoxy-D-ribose 1-phosphate (R01969, EC 2.4.2.1). Catalysed by purine-nucleoside phosphorylase: punA.
dGTP => Deoxyguanosine. dGTP + H2O <=> Deoxyguanosine + Triphosphate (R01856, EC 3.1.5.1). Catalysed by dGTPase: dgt (SMD44_00526), dgt (SMD44_02744).
GTP => Guanosine 3'-diphosphate 5'-triphosphate. ATP + GTP <=> AMP + Guanosine 3'-diphosphate 5'-triphosphate (R00429, EC 2.7.6.5). Catalysed by GTP diphosphokinase / guanosine-3',5'-bis(diphosphate) 3'-diphosphatase: relA (SMD44_01552), relA (SMD44_06422).
Guanosine 3'-diphosphate 5'-triphosphate <=> Guanosine 3',5'-bis(diphosphate). Guanosine 3'-diphosphate 5'-triphosphate + H2O <=> Guanosine 3',5'-bis(diphosphate) + Orthophosphate (R03409, EC 3.6.1.11, 3.6.1.40). Catalysed by exopolyphosphatase / guanosine-5'-triphosphate,3'-diphosphate pyrophosphatase: ppx-gppA (SMD44_03444), ppx-gppA (SMD44_04909), SMD44_07455.
Guanosine 3',5'-bis(diphosphate) <=> GDP. Guanosine 3',5'-bis(diphosphate) + H2O <=> GDP + Diphosphate (R00336, EC 3.1.7.2). Catalysed by GTP diphosphokinase / guanosine-3',5'-bis(diphosphate) 3'-diphosphatase: relA.
GTP => 3',5'-Cyclic GMP. GTP <=> 3',5'-Cyclic GMP + Diphosphate (R00434, EC 4.6.1.1). Catalysed by adenylate cyclase: SMD44_05529.
IDP <=> ITP. ATP + IDP <=> ADP + ITP (R00722, EC 2.7.4.6). Catalysed by nucleoside-diphosphate kinase: SMD44_02895.
ITP => IMP. ITP + H2O <=> IMP + Diphosphate (R00720, EC 3.6.1.66). Catalysed by XTP/dITP diphosphohydrolase: rdgB.
XTP => Xanthosine 5'-phosphate. XTP + H2O <=> Xanthosine 5'-phosphate + Diphosphate (R02720, EC 3.6.1.66). Catalysed by XTP/dITP diphosphohydrolase: rdgB.
dIDP <=> dITP. ATP + dIDP <=> ADP + dITP (R03530, EC 2.7.4.6). Catalysed by nucleoside-diphosphate kinase: SMD44_02895.
dITP => 2'-Deoxyinosine 5'-phosphate. dITP + H2O <=> 2'-Deoxyinosine 5'-phosphate + Diphosphate (R03531, EC 3.6.1.66). Catalysed by XTP/dITP diphosphohydrolase: rdgB.
2',3'-Cyclic AMP => 3'-AMP. 2',3'-Cyclic AMP + H2O <=> 3'-AMP (R03537, EC 3.1.4.16). Catalysed by 2',3'-cyclic-nucleotide 2'-phosphodiesterase / 3'-nucleotidase: cpdB (SMD44_02197).
3'-AMP => Adenosine. 3'-AMP + H2O <=> Adenosine + Orthophosphate (R01562, EC 3.1.3.6). Catalysed by 2',3'-cyclic-nucleotide 2'-phosphodiesterase / 3'-nucleotidase: cpdB.
2',3'-Cyclic GMP => Guanosine 3'-phosphate. 2',3'-Cyclic GMP + H2O <=> Guanosine 3'-phosphate (R05135, EC 3.1.4.16). Catalysed by 2',3'-cyclic-nucleotide 2'-phosphodiesterase / 3'-nucleotidase: cpdB.
Guanosine 3'-phosphate => Guanosine. Guanosine 3'-phosphate + H2O <=> Guanosine + Orthophosphate (R02148, EC 3.1.3.6). Catalysed by 2',3'-cyclic-nucleotide 2'-phosphodiesterase / 3'-nucleotidase: cpdB.
Sulfate => Adenylyl sulfate. ATP + Sulfate <=> Diphosphate + Adenylyl sulfate (R00529, EC 2.7.7.4). Catalysed by sulfate adenylyltransferase subunit 1: cysN (SMD44_06731); sulfate adenylyltransferase subunit 2: cysD (SMD44_06732).
Adenylyl sulfate => 3'-Phosphoadenylyl sulfate. ATP + Adenylyl sulfate <=> ADP + 3'-Phosphoadenylyl sulfate (R00509, EC 2.7.1.25). Catalysed by adenylylsulfate kinase: cysC (SMD44_06733).
Adenylyl sulfate => P1,P4-Bis(5'-adenosyl)tetraphosphate. Adenylyl sulfate + ATP <=> Sulfate + P1,P4-Bis(5'-adenosyl)tetraphosphate (R01618, EC 2.7.7.53). Catalysed by ATP adenylyltransferase: SMD44_01571.

Modules complete in this genome:
Adenine ribonucleotide biosynthesis, IMP => ADP,ATP (M00049)
Guanine ribonucleotide biosynthesis, IMP => GDP,GTP (M00050)
Deoxyribonucleotide biosynthesis, ADP/GDP/CDP/UDP => dATP/dGTP/dCTP/dUTP (M00053)
PRPP biosynthesis, ribose-5P => PRPP (M00005)
Purine degradation, xanthine => urea (M00546)
Guanine ribonucleotide degradation, GMP => Urate (M00959)
Adenine ribonucleotide degradation, AMP => Urate (M00958)
